Lipid metabolism > glycerolipid biosynthesis > phosphatidylcholine > phosphotidyl-base N-methyltransferase
Brassica oleracea, MapMan bin assignment (PLAZA 5.0)

Identifier: 5.2.5.2
Parent bin: Lipid metabolism > glycerolipid biosynthesis > phosphatidylcholine

Genes assigned to this bin (1):
- BolC2t09700H
